Pathway: Taurine and hypotaurine metabolism - Electrophorus electricus (electric eel)
KEGG pathway eee00430
Organism: Electrophorus electricus (electric eel) (Eukaryotes > Animals > Fishes > Gymnotiformes)
Genes are placed on KEGG's reference pathway by orthology. The organism may not use every step.
Class: Metabolism > Metabolism of other amino acids

Reactions
* L-Cysteine => 3-Sulfino-L-alanine. L-Cysteine + Oxygen <=> 3-Sulfino-L-alanine (R00893, EC 1.13.11.20). Catalysed by cysteine dioxygenase: cdo1 (113571001).
* L-Cysteate => Taurine. L-Cysteate <=> Taurine + CO2 (R01682, EC 4.1.1.15, 4.1.1.29). Catalysed by glutamate decarboxylase: gad2 (113582148), gad3 (113571985), gad1a (113581446), gad1b (113570389); sulfinoalanine decarboxylase / aspartate 1-decarboxylase: csad (113570398).
* Taurine => 5-L-Glutamyl-taurine. (5-L-Glutamyl)-peptide + Taurine <=> Peptide + 5-L-Glutamyl-taurine (R01687, EC 2.3.2.2). Catalysed by gamma-glutamyltranspeptidase / glutathione hydrolase: ggt7 (113586881), ggt6 (113589152); gamma-glutamyltranspeptidase / glutathione hydrolase / leukotriene-C4 hydrolase: ggt5a (113584823), ggt5b (113586898), ggt1b (113586900).
* Taurine => Taurocholate. Choloyl-CoA + Taurine <=> CoA + Taurocholate (R03720, EC 2.3.1.65). Catalysed by bile acid-CoA:amino acid N-acyltransferase: 113584003.
* 3-Sulfino-L-alanine => Hypotaurine. 3-Sulfino-L-alanine <=> Hypotaurine + CO2 (R02466, EC 4.1.1.15, 4.1.1.29). Catalysed by glutamate decarboxylase: gad2, gad3, gad1a, gad1b; sulfinoalanine decarboxylase / aspartate 1-decarboxylase: csad.
* Hypotaurine => Taurine. Hypotaurine + NADPH + H+ + Oxygen <=> Taurine + NADP+ + H2O (R12959, EC 1.8.1.-). Catalysed by dimethylaniline monooxygenase (N-oxide forming) / hypotaurine monooxygenase: 113587371, 113587373.
* Cysteamine => Hypotaurine. Cysteamine + Oxygen <=> Hypotaurine (R02467, EC 1.13.11.19). Catalysed by cysteamine dioxygenase: adoa (113584632), adob (113583333).

Compounds on the reference map, across all species
Pyruvate; Acetyl-CoA; L-Glutamate; 2-Oxoglutarate; Acetate; L-Alanine; Acetaldehyde; Sulfite; L-Cysteine; Acetyl phosphate; Taurine; L-Cysteate; Hypotaurine; Sulfoacetaldehyde; 3-Sulfino-L-alanine; Cysteamine; Taurocyamine; N-Phosphotaurocyamine; Taurocholate; 2-Hydroxyethanesulfonate; 5-L-Glutamyl-taurine; Aminoacetaldehyde; Sulfoacetate; Sulfoacetyl-CoA

Related pathways
* Cysteine and methionine metabolism; Glutathione metabolism; Pyruvate metabolism; Sulfur metabolism
